L-tryptophan biosynthesis in Mariniphaga anaerophila

Class: Amino-acid biosynthesis. Proteins placed by automatic annotation (unreviewed entries).

Sub-pathway: L-tryptophan from chorismate
Step 2 of 5: anthranilate phosphoribosyltransferase (EC 2.4.2.18). Genes: trpD (SAMN05444274_106252, A0A1M5CSY8)
  N-(5-phospho-beta-D-ribosyl)anthranilate + diphosphate = 5-phospho-alpha-D-ribose 1-diphosphate + anthranilate [RHEA:11768]
Step 3 of 5: phosphoribosylanthranilate isomerase (EC 5.3.1.24). Genes: trpF (SAMN05444274_106250, A0A1M5CSU9)
  N-(5-phospho-beta-D-ribosyl)anthranilate = 1-(2-carboxyphenylamino)-1-deoxy-D-ribulose 5-phosphate [RHEA:21540]
Step 4 of 5: indole-3-glycerol-phosphate synthase (EC 4.1.1.48). Genes: SAMN05444274_106251 (A0A1M5CSW6)
  1-(2-carboxyphenylamino)-1-deoxy-D-ribulose 5-phosphate + H(+) = (1S,2R)-1-C-(indol-3-yl)glycerol 3-phosphate + CO2 + H2O [RHEA:23476]
Step 5 of 5: tryptophan synthase (EC 4.2.1.20). Genes: trpB (SAMN05444274_10698, A0A1M5CF70), trpA (SAMN05444274_106248, A0A1M5CSN8), trpB (SAMN05444274_106249, A0A1M5CTV1)
  (1S,2R)-1-C-(indol-3-yl)glycerol 3-phosphate + L-serine = D-glyceraldehyde 3-phosphate + L-tryptophan + H2O [RHEA:10532]
